# Secondary metabolism > terpenoids > carotenoid biosynthesis > xanthophylls

Organism: Chlamydomonas reinhardtii
Source: MapMan bin assignment (PLAZA 5.0)

Secondary metabolism > terpenoids > carotenoid biosynthesis > xanthophylls > carotenoid hydroxylase activities (3):
CHLRE_08g373100v5 CHLRE_04g215050v5 CHLRE_02g142266v5

Secondary metabolism > terpenoids > carotenoid biosynthesis > xanthophylls > zeaxanthin epoxidase (ZEP) (1):
CHLRE_02g082550v5

Secondary metabolism > terpenoids > carotenoid biosynthesis > xanthophylls > neoxanthin synthase (ABA4) (2):
- CHLRE_03g207000v5 (uncharacterized protein)
- CHLRE_06g255300v5 (uncharacterized protein)

Secondary metabolism > terpenoids > carotenoid biosynthesis > xanthophylls > neoxanthin biosynthesis cofactor (NXD1) (1):
CHLRE_03g194450v5

Identifier: 9.1.6.2
Parent bin: Secondary metabolism > terpenoids > carotenoid biosynthesis
Child terms with annotated genes: Secondary metabolism > terpenoids > carotenoid biosynthesis > xanthophylls > carotenoid hydroxylase activities (3); Secondary metabolism > terpenoids > carotenoid biosynthesis > xanthophylls > zeaxanthin epoxidase (ZEP) (1); Secondary metabolism > terpenoids > carotenoid biosynthesis > xanthophylls > neoxanthin synthase (ABA4) (2); Secondary metabolism > terpenoids > carotenoid biosynthesis > xanthophylls > neoxanthin biosynthesis cofactor (NXD1) (1)
